Organism: Zoysia pacifica
Source: PlantRegMap

Genes with the motif in their promoter (767):
Zpz_sc00883.1.g00100.1.sm.mkhc, Zpz_sc00047.1.g00210.1.am.mk, Zpz_sc00182.1.g00020.1.am.mk, Zpz_sc00740.1.g00210.1.am.mk, Zpz_sc02465.1.g00080.1.sm.mkhc, Zpz_sc00054.1.g00010.1.am.mk, Zpz_sc07762.1.g00010.1.am.mk, Zpz_sc02864.1.g00020.1.am.mk, Zpz_sc02967.1.g00070.1.am.mk, Zpz_sc01793.1.g00160.1.sm.mk, Zpz_sc00179.1.g00220.1.am.mk, Zpz_sc00886.1.g00040.1.sm.mkhc, Zpz_sc02304.1.g00070.1.sm.mk, Zpz_sc01317.1.g00210.1.sm.mk, Zpz_sc00331.1.g00050.1.am.mk, Zpz_sc00452.1.g00310.1.sm.mkhc, Zpz_sc00537.1.g00020.1.am.mk, Zpz_sc01099.1.g00030.1.am.mk, Zpz_sc00439.1.g00020.1.am.mk, Zpz_sc01299.1.g00160.1.am.mk, Zpz_sc02040.1.g00100.1.sm.mk, Zpz_sc03958.1.g00030.1.am.mk, Zpz_sc00053.1.g00570.1.am.mk, Zpz_sc00318.1.g00180.1.sm.mkhc, Zpz_sc00045.1.g00180.1.sm.mk,
Zpz_sc01095.1.g00180.1.am.mk, Zpz_sc02006.1.g00020.1.sm.mk, Zpz_sc01870.1.g00030.1.sm.mkhc, Zpz_sc09818.1.g00010.1.am.mk, Zpz_sc00047.1.g00520.1.am.mkhc, Zpz_sc02214.1.g00080.1.sm.mk, Zpz_sc00224.1.g00130.1.am.mk, Zpz_sc01887.1.g00100.1.am.mk, Zpz_sc00048.1.g00060.1.am.mk, Zpz_sc04701.1.g00060.1.am.mk, Zpz_sc01782.1.g00170.1.am.mk, Zpz_sc00837.1.g00040.1.sm.mk, Zpz_sc00006.1.g00260.1.am.mk, Zpz_sc01074.1.g00180.1.am.mk, Zpz_sc00560.1.g00250.1.am.mk, Zpz_sc02671.1.g00050.1.am.mk, Zpz_sc00989.1.g00120.1.sm.mkhc, Zpz_sc00005.1.g00510.1.am.mk, Zpz_sc05188.1.g00030.1.am.mkhc, Zpz_sc01274.1.g00010.1.am.mk, Zpz_sc01649.1.g00080.1.am.mk, Zpz_sc00576.1.g00040.1.sm.mkhc, Zpz_sc02833.1.g00010.1.am.mk, Zpz_sc01182.1.g00170.1.am.mk, Zpz_sc00596.1.g00180.1.sm.mkhc,
Zpz_sc00911.1.g00240.1.am.mk, Zpz_sc03669.1.g00030.1.am.mkhc, Zpz_sc00299.1.g00100.1.am.mk, Zpz_sc00855.1.g00190.1.am.mk, Zpz_sc03873.1.g00010.1.am.mk, Zpz_sc01153.1.g00050.1.sm.mk, Zpz_sc03922.1.g00020.1.am.mk, Zpz_sc02821.1.g00020.1.sm.mk, Zpz_sc00048.1.g00210.1.am.mk, Zpz_sc02547.1.g00050.1.am.mkhc, Zpz_sc01332.1.g00110.1.am.mk, Zpz_sc00944.1.g00050.1.sm.mk, Zpz_sc00012.1.g00140.1.am.mk, Zpz_sc00713.1.g00110.1.am.mk, Zpz_sc01065.1.g00050.1.am.mk, Zpz_sc00734.1.g00170.1.am.mk, Zpz_sc00261.1.g00190.1.es.mkhc, Zpz_sc04226.1.g00010.1.am.mk, Zpz_sc01129.1.g00080.1.am.mk, Zpz_sc00188.1.g00410.1.sm.mk, Zpz_sc05695.1.g00010.1.sm.mk, Zpz_sc01215.1.g00030.1.sm.mkhc, Zpz_sc00279.1.g00510.1.sm.mkhc, Zpz_sc09294.1.g00010.1.am.mk, Zpz_sc00716.1.g00130.1.am.mk,
Zpz_sc00459.1.g00120.1.es.mkhc, Zpz_sc02428.1.g00050.1.am.mk, Zpz_sc02565.1.g00030.1.am.mkhc, Zpz_sc03587.1.g00020.1.sm.mk, Zpz_sc00799.1.g00070.1.sm.mk, Zpz_sc00086.1.g00380.1.am.mk, Zpz_sc00104.1.g00340.1.am.mk, Zpz_sc00770.1.g00140.1.am.mk, Zpz_sc01773.1.g00020.1.sm.mk, Zpz_sc01474.1.g00050.1.sm.mk, Zpz_sc00367.1.g00140.1.am.mk, Zpz_sc04832.1.g00030.1.am.mk, Zpz_sc00397.1.g00230.1.am.mk, Zpz_sc01767.1.g00010.1.am.mk, Zpz_sc00030.1.g00230.1.sm.mk, Zpz_sc00584.1.g00310.1.am.mk, Zpz_sc02083.1.g00050.1.sm.mk, Zpz_sc02442.1.g00130.1.am.mk, Zpz_sc00495.1.g00070.1.am.mk, Zpz_sc01322.1.g00040.1.am.mk, Zpz_sc02992.1.g00040.1.am.mk, Zpz_sc04410.1.g00030.1.am.mk, Zpz_sc00654.1.g00050.1.am.mk, Zpz_sc00830.1.g00010.1.am.mkhc, Zpz_sc01456.1.g00030.1.am.mk,
Zpz_sc01186.1.g00030.1.am.mk, Zpz_sc00379.1.g00250.1.am.mk, Zpz_sc00175.1.g00350.1.am.mk, Zpz_sc02615.1.g00060.1.am.mk, Zpz_sc00374.1.g00030.1.am.mk, Zpz_sc00016.1.g01550.1.am.mk, Zpz_sc00483.1.g00370.1.es.mkhc, Zpz_sc00865.1.g00290.1.am.mk, Zpz_sc03992.1.g00060.1.am.mk, Zpz_sc00160.1.g00250.1.sm.mkhc, Zpz_sc02877.1.g00040.1.am.mk, Zpz_sc00850.1.g00050.1.am.mk, Zpz_sc05175.1.g00010.1.sm.mk, Zpz_sc00330.1.g00040.1.am.mk, Zpz_sc02134.1.g00010.1.am.mk, Zpz_sc00007.1.g00110.1.am.mk, Zpz_sc01051.1.g00130.1.am.mk, Zpz_sc00115.1.g00090.1.sm.mkhc, Zpz_sc00865.1.g00040.1.am.mkhc, Zpz_sc00060.1.g00210.1.sm.mkhc, Zpz_sc01842.1.g00050.1.sm.mk, Zpz_sc01313.1.g00010.1.am.mk, Zpz_sc04230.1.g00020.1.am.mk, Zpz_sc00298.1.g00290.1.am.mk, Zpz_sc00148.1.g00030.1.sm.mk,
Zpz_sc00463.1.g00150.1.am.mk, Zpz_sc01318.1.g00010.1.am.mk, Zpz_sc05476.1.g00010.1.sm.mk, Zpz_sc01650.1.g00040.1.am.mk, Zpz_sc00284.1.g00070.1.am.mk, Zpz_sc00290.1.g00040.1.am.mk, Zpz_sc00019.1.g00230.1.sm.mkhc, Zpz_sc03510.1.g00030.1.am.mk, Zpz_sc00501.1.g00110.1.sm.mk, Zpz_sc01684.1.g00040.1.am.mk, Zpz_sc00549.1.g00030.1.am.mk, Zpz_sc02281.1.g00050.1.am.mk, Zpz_sc00285.1.g00020.1.sm.mk, Zpz_sc00013.1.g00050.1.sm.mkhc, Zpz_sc01782.1.g00050.1.sm.mk, Zpz_sc03554.1.g00020.1.am.mk, Zpz_sc00251.1.g00360.1.am.mk, Zpz_sc03448.1.g00050.1.sm.mk, Zpz_sc03326.1.g00010.1.am.mkhc, Zpz_sc00144.1.g00220.1.am.mk, Zpz_sc00075.1.g00040.1.am.mk, Zpz_sc00001.1.g02560.1.am.mkhc, Zpz_sc04434.1.g00010.1.sm.mk, Zpz_sc00531.1.g00260.1.am.mk, Zpz_sc00023.1.g00150.1.am.mk,
Zpz_sc01063.1.g00030.1.am.mk, Zpz_sc02362.1.g00110.1.am.mk, Zpz_sc03379.1.g00010.1.am.mk, Zpz_sc01164.1.g00230.1.am.mk, Zpz_sc02694.1.g00110.1.am.mk, Zpz_sc00171.1.g00100.1.sm.mkhc, Zpz_sc00751.1.g00040.1.am.mk, Zpz_sc00018.1.g00830.1.am.mk, Zpz_sc00577.1.g00080.1.sm.mk, Zpz_sc00015.1.g00770.1.am.mk, Zpz_sc03239.1.g00060.1.sm.mk, Zpz_sc00054.1.g00350.1.am.mk, Zpz_sc01203.1.g00010.1.am.mk, Zpz_sc00303.1.g00010.1.am.mk, Zpz_sc00003.1.g00500.1.sm.mkhc, Zpz_sc00445.1.g00270.1.am.mk, Zpz_sc00006.1.g00390.1.am.mk, Zpz_sc00446.1.g00080.1.am.mk, Zpz_sc02272.1.g00070.1.am.mk, Zpz_sc00200.1.g00130.1.sm.mk, Zpz_sc00684.1.g00050.1.am.mk, Zpz_sc00958.1.g00020.1.sm.mkhc, Zpz_sc00607.1.g00290.1.sm.mkhc, Zpz_sc00682.1.g00110.1.am.mk, Zpz_sc00197.1.g00270.1.sm.mk,
Zpz_sc00319.1.g00030.1.am.mk, Zpz_sc01167.1.g00080.1.sm.mkhc, Zpz_sc00174.1.g00160.1.am.mkhc, Zpz_sc03049.1.g00080.1.am.mk, Zpz_sc01248.1.g00010.1.am.mk, Zpz_sc00002.1.g00960.1.sm.mk, Zpz_sc01331.1.g00050.1.sm.mkhc, Zpz_sc00022.1.g00050.1.sm.mk, Zpz_sc01521.1.g00030.1.am.mk, Zpz_sc00524.1.g00030.1.sm.mk, Zpz_sc00072.1.g00020.1.am.mk, Zpz_sc00144.1.g00120.1.sm.mk, Zpz_sc00782.1.g00100.1.sm.mk, Zpz_sc00243.1.g00120.1.am.mk, Zpz_sc00018.1.g00710.1.am.mk, Zpz_sc00026.1.g00680.1.am.mk, Zpz_sc00329.1.g00240.1.am.mk, Zpz_sc00226.1.g00170.1.sm.mk, Zpz_sc00143.1.g00280.1.am.mkhc, Zpz_sc00964.1.g00140.1.am.mk, Zpz_sc04272.1.g00020.1.am.mkhc, Zpz_sc00007.1.g00680.1.sm.mk, Zpz_sc02444.1.g00010.1.am.mk, Zpz_sc01671.1.g00170.1.sm.mk, Zpz_sc04278.1.g00060.1.am.mkhc,
Zpz_sc02980.1.g00020.1.sm.mk, Zpz_sc01849.1.g00040.1.am.mk, Zpz_sc00028.1.g00480.1.sm.mk, Zpz_sc01952.1.g00060.1.am.mk, Zpz_sc01380.1.g00010.1.sm.mkhc, Zpz_sc00080.1.g00190.1.sm.mk, Zpz_sc00660.1.g00240.1.sm.mk, Zpz_sc04529.1.g00010.1.sm.mkhc, Zpz_sc00291.1.g00290.1.sm.mkhc, Zpz_sc00652.1.g00090.1.am.mk, Zpz_sc01479.1.g00160.1.am.mk, Zpz_sc00919.1.g00060.1.sm.mk, Zpz_sc03266.1.g00030.1.am.mk, Zpz_sc00337.1.g00030.1.am.mk, Zpz_sc00557.1.g00190.1.am.mk, Zpz_sc02829.1.g00030.1.am.mk, Zpz_sc00858.1.g00080.1.am.mk, Zpz_sc02304.1.g00050.1.sm.mk, Zpz_sc00861.1.g00120.1.am.mk, Zpz_sc01088.1.g00190.1.am.mkhc, Zpz_sc00477.1.g00030.1.am.mkhc, Zpz_sc01248.1.g00270.1.am.mk, Zpz_sc04245.1.g00010.1.am.mk, Zpz_sc04010.1.g00070.1.am.mk, Zpz_sc03134.1.g00040.1.sm.mkhc,
Zpz_sc07700.1.g00010.1.am.mk, Zpz_sc00775.1.g00170.1.sm.mkhc, Zpz_sc03486.1.g00020.1.sm.mk, Zpz_sc02042.1.g00020.1.am.mk, Zpz_sc01592.1.g00020.1.sm.mk, Zpz_sc02719.1.g00020.1.am.mk, Zpz_sc00568.1.g00070.1.am.mk, Zpz_sc01115.1.g00050.1.sm.mk, Zpz_sc00554.1.g00120.1.sm.mkhc, Zpz_sc00765.1.g00120.1.am.mk, Zpz_sc01683.1.g00050.1.sm.mkhc, Zpz_sc03587.1.g00010.1.sm.mk, Zpz_sc00517.1.g00040.1.am.mk, Zpz_sc02077.1.g00050.1.am.mk, Zpz_sc01482.1.g00080.1.sm.mkhc, Zpz_sc00893.1.g00110.1.am.mk, Zpz_sc00013.1.g00500.1.am.mk, Zpz_sc00716.1.g00040.1.sm.mk, Zpz_sc03226.1.g00040.1.am.mk, Zpz_sc04960.1.g00010.1.sm.mk, Zpz_sc01692.1.g00100.1.am.mk, Zpz_sc02946.1.g00020.1.am.mk, Zpz_sc00561.1.g00050.1.am.mk, Zpz_sc00584.1.g00010.1.sm.mkhc, Zpz_sc01211.1.g00090.1.sm.mk,
Zpz_sc00756.1.g00140.1.sm.mkhc, Zpz_sc00005.1.g00190.1.am.mk, Zpz_sc00150.1.g00350.1.am.mk, Zpz_sc01117.1.g00010.1.am.mk, Zpz_sc01236.1.g00040.1.sm.mk, Zpz_sc02243.1.g00200.1.am.mkhc, Zpz_sc00643.1.g00090.1.am.mk, Zpz_sc00054.1.g00050.1.sm.mk, Zpz_sc00759.1.g00040.1.sm.mk, Zpz_sc00559.1.g00040.1.am.mk, Zpz_sc00194.1.g00590.1.am.mk, Zpz_sc00421.1.g00170.1.sm.mk, Zpz_sc02354.1.g00020.1.sm.mk, Zpz_sc01414.1.g00100.1.am.mk, Zpz_sc00237.1.g00540.1.am.mk, Zpz_sc00824.1.g00070.1.sm.mk, Zpz_sc01067.1.g00010.1.sm.mk, Zpz_sc00311.1.g00490.1.sm.mk, Zpz_sc02833.1.g00030.1.am.mk, Zpz_sc01714.1.g00060.1.am.mk, Zpz_sc00368.1.g00200.1.am.mk, Zpz_sc02168.1.g00070.1.sm.mk, Zpz_sc00713.1.g00280.1.am.mk, Zpz_sc00008.1.g01170.1.am.mk, Zpz_sc00001.1.g02420.1.am.mk,
Zpz_sc00219.1.g00270.1.am.mk, Zpz_sc01329.1.g00090.1.sm.mk, Zpz_sc00722.1.g00070.1.am.mk, Zpz_sc00825.1.g00080.1.am.mk, Zpz_sc02003.1.g00140.1.sm.mk, Zpz_sc00609.1.g00020.1.am.mk, Zpz_sc02168.1.g00060.1.sm.mk, Zpz_sc00310.1.g00030.1.am.mkhc, Zpz_sc00188.1.g00040.1.sm.mkhc, Zpz_sc00650.1.g00220.1.am.mk, Zpz_sc02567.1.g00060.1.am.mk, Zpz_sc00001.1.g01000.1.am.mk, Zpz_sc00323.1.g00130.1.am.mkhc, Zpz_sc00192.1.g00290.1.sm.mk, Zpz_sc02125.1.g00140.1.am.mk, Zpz_sc00727.1.g00220.1.am.mk, Zpz_sc00220.1.g00250.1.am.mk, Zpz_sc04242.1.g00040.1.sm.mk, Zpz_sc00395.1.g00330.1.am.mk, Zpz_sc00145.1.g00510.1.sm.mkhc, Zpz_sc00584.1.g00070.1.am.mk, Zpz_sc00387.1.g00180.1.am.mk, Zpz_sc02617.1.g00130.1.sm.mkhc, Zpz_sc03552.1.g00030.1.am.mk, Zpz_sc00739.1.g00080.1.am.mk,
Zpz_sc02378.1.g00080.1.am.mk, Zpz_sc00591.1.g00110.1.sm.mk, Zpz_sc05657.1.g00010.1.am.mk, Zpz_sc00544.1.g00070.1.am.mk, Zpz_sc02631.1.g00020.1.am.mk, Zpz_sc02583.1.g00070.1.am.mkhc, Zpz_sc02662.1.g00070.1.am.mk, Zpz_sc05801.1.g00020.1.sm.mk, Zpz_sc03853.1.g00040.1.am.mk, Zpz_sc00532.1.g00090.1.sm.mkhc, Zpz_sc00561.1.g00140.1.sm.mk, Zpz_sc00227.1.g00490.1.am.mk, Zpz_sc03171.1.g00010.1.am.mk, Zpz_sc01719.1.g00130.1.sm.mkhc, Zpz_sc00011.1.g00420.1.am.mk, Zpz_sc03826.1.g00010.1.am.mk, Zpz_sc01379.1.g00150.1.sm.mk, Zpz_sc00029.1.g00800.1.am.mk, Zpz_sc00077.1.g00210.1.am.mk, Zpz_sc00882.1.g00050.1.am.mk, Zpz_sc03925.1.g00030.1.am.mkhc, Zpz_sc01900.1.g00030.1.am.mk, Zpz_sc01903.1.g00030.1.am.mk, Zpz_sc00265.1.g00050.1.sm.mk, Zpz_sc01374.1.g00080.1.am.mk,
Zpz_sc01373.1.g00050.1.sm.mk, Zpz_sc00218.1.g00110.1.am.mk, Zpz_sc03849.1.g00020.1.sm.mkhc, Zpz_sc00702.1.g00190.1.sm.mk, Zpz_sc00634.1.g00220.1.am.mk, Zpz_sc01318.1.g00020.1.sm.mkhc, Zpz_sc03402.1.g00010.1.sm.mk, Zpz_sc00877.1.g00110.1.am.mk, Zpz_sc00398.1.g00220.1.sm.mk, Zpz_sc04480.1.g00010.1.am.mk, Zpz_sc00373.1.g00360.1.am.mkhc, Zpz_sc01058.1.g00140.1.sm.mkhc, Zpz_sc00110.1.g00590.1.am.mk, Zpz_sc03019.1.g00090.1.sm.mk, Zpz_sc02227.1.g00050.1.am.mk, Zpz_sc08080.1.g00010.1.sm.mk, Zpz_sc02939.1.g00030.1.sm.mk, Zpz_sc00548.1.g00190.1.am.mk, Zpz_sc05043.1.g00010.1.am.mk, Zpz_sc01673.1.g00080.1.am.mk, Zpz_sc01740.1.g00080.1.am.mk, Zpz_sc00921.1.g00040.1.sm.mk, Zpz_sc00756.1.g00190.1.am.mk, Zpz_sc01338.1.g00080.1.am.mk, Zpz_sc00080.1.g00200.1.sm.mk,
Zpz_sc00034.1.g00510.1.sm.mkhc, Zpz_sc00082.1.g00070.1.sm.mk, Zpz_sc00331.1.g00150.1.am.mk, Zpz_sc08808.1.g00010.1.am.mk, Zpz_sc04131.1.g00010.1.am.mk, Zpz_sc02158.1.g00070.1.am.mk, Zpz_sc08172.1.g00010.1.sm.mk, Zpz_sc03378.1.g00030.1.am.mk, Zpz_sc02834.1.g00010.1.am.mk, Zpz_sc00496.1.g00140.1.sm.mkhc, Zpz_sc01910.1.g00020.1.am.mk, Zpz_sc01776.1.g00070.1.am.mk, Zpz_sc01116.1.g00050.1.am.mk, Zpz_sc02137.1.g00060.1.sm.mk, Zpz_sc00421.1.g00010.1.sm.mk, Zpz_sc04776.1.g00020.1.am.mk, Zpz_sc03223.1.g00020.1.am.mk, Zpz_sc00752.1.g00090.1.am.mk, Zpz_sc05278.1.g00020.1.am.mk, Zpz_sc02191.1.g00080.1.sm.mk, Zpz_sc00397.1.g00240.1.am.mk, Zpz_sc00354.1.g00040.1.es.mkhc, Zpz_sc00007.1.g01560.1.sm.mkhc, Zpz_sc02103.1.g00020.1.am.mk, Zpz_sc02785.1.g00010.1.am.mk,
Zpz_sc01159.1.g00030.1.am.mk, Zpz_sc00075.1.g00240.1.sm.mkhc, Zpz_sc01049.1.g00100.1.am.mk, Zpz_sc06707.1.g00010.1.am.mk, Zpz_sc00045.1.g00210.1.sm.mk, Zpz_sc00033.1.g00080.1.am.mkhc, Zpz_sc02228.1.g00080.1.am.mk, Zpz_sc03983.1.g00030.1.am.mk, Zpz_sc00235.1.g00220.1.am.mk, Zpz_sc00698.1.g00090.1.am.mk, Zpz_sc00843.1.g00150.1.sm.mk, Zpz_sc00424.1.g00130.1.am.mk, Zpz_sc00022.1.g00350.1.sm.mk, Zpz_sc00157.1.g00650.1.sm.mkhc, Zpz_sc01551.1.g00150.1.am.mk, Zpz_sc00360.1.g00250.1.am.mk, Zpz_sc03967.1.g00020.1.sm.mk, Zpz_sc00889.1.g00130.1.sm.mk, Zpz_sc02165.1.g00010.1.es.mkhc, Zpz_sc00953.1.g00070.1.am.mk, Zpz_sc02184.1.g00040.1.am.mk, Zpz_sc00080.1.g00240.1.am.mk, Zpz_sc01225.1.g00100.1.am.mk, Zpz_sc00812.1.g00250.1.am.mk, Zpz_sc00415.1.g00060.1.es.mkhc,
Zpz_sc01693.1.g00100.1.am.mk, Zpz_sc00927.1.g00180.1.sm.mkhc, Zpz_sc04858.1.g00010.1.sm.mk, Zpz_sc00417.1.g00140.1.am.mk, Zpz_sc01918.1.g00040.1.am.mk, Zpz_sc00978.1.g00030.1.am.mk, Zpz_sc01938.1.g00070.1.am.mk, Zpz_sc00734.1.g00060.1.sm.mk, Zpz_sc02066.1.g00020.1.am.mk, Zpz_sc01104.1.g00160.1.am.mk, Zpz_sc01352.1.g00260.1.am.mk, Zpz_sc01635.1.g00010.1.am.mk, Zpz_sc03481.1.g00020.1.am.mk, Zpz_sc00028.1.g00470.1.am.mk, Zpz_sc07014.1.g00010.1.am.mk, Zpz_sc00055.1.g00810.1.sm.mkhc, Zpz_sc00017.1.g00320.1.am.mk, Zpz_sc01516.1.g00130.1.sm.mkhc, Zpz_sc05425.1.g00010.1.am.mk, Zpz_sc02617.1.g00140.1.am.mk, Zpz_sc00010.1.g00130.1.am.mk, Zpz_sc05753.1.g00010.1.am.mk, Zpz_sc00899.1.g00100.1.am.mk, Zpz_sc02922.1.g00020.1.am.mkhc, Zpz_sc02849.1.g00010.1.sm.mk,
Zpz_sc01010.1.g00040.1.am.mkhc, Zpz_sc02306.1.g00070.1.am.mkhc, Zpz_sc02142.1.g00040.1.am.mk, Zpz_sc06510.1.g00020.1.sm.mk, Zpz_sc03311.1.g00040.1.am.mk, Zpz_sc01730.1.g00080.1.am.mk, Zpz_sc03031.1.g00040.1.sm.mk, Zpz_sc01070.1.g00220.1.am.mkhc, Zpz_sc00012.1.g00480.1.am.mk, Zpz_sc00076.1.g00030.1.sm.mk, Zpz_sc04702.1.g00010.1.am.mk, Zpz_sc00115.1.g00390.1.am.mk, Zpz_sc00130.1.g00330.1.sm.mk, Zpz_sc01878.1.g00050.1.sm.mk, Zpz_sc04523.1.g00010.1.am.mk, Zpz_sc02796.1.g00060.1.sm.mk, Zpz_sc02374.1.g00070.1.am.mk, Zpz_sc01873.1.g00040.1.am.mk, Zpz_sc01441.1.g00110.1.am.mkhc, Zpz_sc01534.1.g00030.1.sm.mk, Zpz_sc02529.1.g00010.1.am.mk, Zpz_sc00966.1.g00120.1.am.mk, Zpz_sc00682.1.g00030.1.sm.mk, Zpz_sc00648.1.g00140.1.am.mk, Zpz_sc01466.1.g00070.1.am.mk,
Zpz_sc01248.1.g00280.1.am.mk, Zpz_sc00119.1.g00400.1.am.mk, Zpz_sc00268.1.g00360.1.sm.mkhc, Zpz_sc00177.1.g00220.1.sm.mkhc, Zpz_sc00608.1.g00010.1.am.mk, Zpz_sc01083.1.g00040.1.am.mk, Zpz_sc00002.1.g00920.1.sm.mkhc, Zpz_sc00598.1.g00090.1.am.mk, Zpz_sc00138.1.g00160.1.am.mk, Zpz_sc00292.1.g00170.1.sm.mkhc, Zpz_sc00760.1.g00070.1.am.mk, Zpz_sc00373.1.g00370.1.am.mk, Zpz_sc00629.1.g00070.1.am.mk, Zpz_sc00041.1.g00310.1.am.mk, Zpz_sc04410.1.g00020.1.sm.mkhc, Zpz_sc02833.1.g00020.1.sm.mk, Zpz_sc01789.1.g00060.1.sm.mkhc, Zpz_sc00091.1.g00120.1.am.mk, Zpz_sc01322.1.g00130.1.sm.mkhc, Zpz_sc00313.1.g00140.1.sm.mkhc, Zpz_sc01134.1.g00180.1.am.mk, Zpz_sc05257.1.g00010.1.am.mk, Zpz_sc02305.1.g00050.1.am.mk, Zpz_sc01615.1.g00070.1.am.mk, Zpz_sc01057.1.g00120.1.sm.mk,
Zpz_sc02330.1.g00050.1.sm.mkhc, Zpz_sc00691.1.g00020.1.am.mk, Zpz_sc01207.1.g00010.1.sm.mk, Zpz_sc01926.1.g00120.1.am.mk, Zpz_sc00833.1.g00050.1.am.mk, Zpz_sc00077.1.g00200.1.am.mk, Zpz_sc00777.1.g00180.1.sm.mkhc, Zpz_sc02013.1.g00170.1.am.mk, Zpz_sc01898.1.g00070.1.sm.mk, Zpz_sc04030.1.g00020.1.am.mk, Zpz_sc00304.1.g00070.1.sm.mk, Zpz_sc00832.1.g00120.1.am.mk, Zpz_sc00183.1.g00250.1.am.mk, Zpz_sc00388.1.g00130.1.am.mk, Zpz_sc02001.1.g00060.1.am.mk, Zpz_sc01053.1.g00010.1.am.mk, Zpz_sc00948.1.g00050.1.sm.mkhc, Zpz_sc00692.1.g00060.1.am.mkhc, Zpz_sc02796.1.g00040.1.sm.mk, Zpz_sc00964.1.g00150.1.am.mk, Zpz_sc01782.1.g00160.1.sm.mk, Zpz_sc01959.1.g00070.1.am.mk, Zpz_sc01669.1.g00020.1.am.mk, Zpz_sc03990.1.g00010.1.am.mk, Zpz_sc01614.1.g00010.1.sm.mkhc,
Zpz_sc00464.1.g00170.1.am.mk, Zpz_sc05207.1.g00010.1.am.mk, Zpz_sc02756.1.g00040.1.sm.mkhc, Zpz_sc01479.1.g00130.1.sm.mk, Zpz_sc01493.1.g00040.1.am.mk, Zpz_sc05138.1.g00020.1.am.mk, Zpz_sc00438.1.g00290.1.am.mk, Zpz_sc08846.1.g00010.1.am.mk, Zpz_sc01981.1.g00010.1.am.mk, Zpz_sc00392.1.g00120.1.am.mk, Zpz_sc00046.1.g00570.1.sm.mk, Zpz_sc00466.1.g00330.1.sm.mkhc, Zpz_sc00065.1.g00100.1.sm.mk, Zpz_sc00121.1.g00210.1.sm.mk, Zpz_sc02108.1.g00090.1.sm.mkhc, Zpz_sc01753.1.g00050.1.sm.mkhc, Zpz_sc00543.1.g00250.1.am.mk, Zpz_sc02306.1.g00020.1.am.mk, Zpz_sc00019.1.g00580.1.sm.mkhc, Zpz_sc00516.1.g00030.1.am.mk, Zpz_sc00167.1.g00180.1.sm.mkhc, Zpz_sc02869.1.g00080.1.am.mk, Zpz_sc04247.1.g00010.1.am.mk, Zpz_sc00482.1.g00020.1.am.mk, Zpz_sc00278.1.g00050.1.sm.mkhc,
Zpz_sc00844.1.g00040.1.am.mkhc, Zpz_sc00608.1.g00020.1.sm.mkhc, Zpz_sc00228.1.g00120.1.sm.mk, Zpz_sc02218.1.g00080.1.am.mkhc, Zpz_sc03445.1.g00020.1.sm.mk, Zpz_sc01531.1.g00050.1.am.mk, Zpz_sc03589.1.g00010.1.sm.mk, Zpz_sc03480.1.g00060.1.sm.mkhc, Zpz_sc01837.1.g00090.1.sm.mk, Zpz_sc01559.1.g00180.1.sm.mkhc, Zpz_sc00764.1.g00200.1.am.mk, Zpz_sc03908.1.g00020.1.sm.mkhc, Zpz_sc00209.1.g00540.1.am.mk, Zpz_sc07960.1.g00010.1.am.mk, Zpz_sc03633.1.g00080.1.sm.mk, Zpz_sc00783.1.g00190.1.am.mkhc, Zpz_sc03104.1.g00020.1.am.mk, Zpz_sc02531.1.g00100.1.am.mk, Zpz_sc02512.1.g00070.1.am.mk, Zpz_sc00022.1.g00190.1.am.mk, Zpz_sc00397.1.g00060.1.sm.mk, Zpz_sc00196.1.g00330.1.am.mk, Zpz_sc03339.1.g00060.1.am.mkhc, Zpz_sc03222.1.g00050.1.sm.mkhc, Zpz_sc00220.1.g00260.1.sm.mk,
Zpz_sc01368.1.g00010.1.am.mk, Zpz_sc00263.1.g00060.1.sm.mkhc, Zpz_sc00812.1.g00260.1.am.mk, Zpz_sc01337.1.g00170.1.am.mk, Zpz_sc00302.1.g00170.1.am.mk, Zpz_sc01259.1.g00090.1.am.mk, Zpz_sc00226.1.g00120.1.sm.mk, Zpz_sc00021.1.g00660.1.sm.mk, Zpz_sc02013.1.g00180.1.am.mkhc, Zpz_sc00225.1.g00100.1.sm.mk, Zpz_sc00034.1.g00070.1.am.mk, Zpz_sc00947.1.g00150.1.sm.mkhc, Zpz_sc00100.1.g00140.1.sm.mk, Zpz_sc00449.1.g00050.1.es.mkhc, Zpz_sc00110.1.g00580.1.am.mk, Zpz_sc00060.1.g00790.1.sm.mkhc, Zpz_sc04282.1.g00020.1.am.mk, Zpz_sc03018.1.g00150.1.am.mkhc, Zpz_sc01880.1.g00030.1.sm.mk, Zpz_sc00541.1.g00080.1.sm.mkhc, Zpz_sc00206.1.g00370.1.sm.mkhc, Zpz_sc00009.1.g00090.1.am.mk, Zpz_sc01263.1.g00030.1.am.mk, Zpz_sc01148.1.g00040.1.sm.mkhc, Zpz_sc00393.1.g00130.1.sm.mk,
Zpz_sc04567.1.g00010.1.am.mk, Zpz_sc03303.1.g00020.1.sm.mkhc, Zpz_sc00175.1.g00570.1.am.mk, Zpz_sc00713.1.g00060.1.am.mkhc, Zpz_sc00311.1.g00220.1.sm.mk, Zpz_sc05263.1.g00020.1.am.mk, Zpz_sc02755.1.g00010.1.am.mk, Zpz_sc00371.1.g00090.1.sm.mkhc, Zpz_sc01591.1.g00120.1.am.mk, Zpz_sc00894.1.g00010.1.am.mk, Zpz_sc00334.1.g00270.1.am.mk, Zpz_sc01977.1.g00130.1.am.mk, Zpz_sc00008.1.g00980.1.am.mk, Zpz_sc00278.1.g00010.1.am.mk, Zpz_sc01278.1.g00050.1.sm.mk, Zpz_sc00163.1.g00010.1.am.mk, Zpz_sc01565.1.g00030.1.am.mk, Zpz_sc02214.1.g00070.1.sm.mk, Zpz_sc01379.1.g00090.1.am.mk, Zpz_sc00009.1.g00200.1.am.mk, Zpz_sc01806.1.g00040.1.am.mk, Zpz_sc00420.1.g00210.1.sm.mk, Zpz_sc00673.1.g00070.1.am.mk, Zpz_sc04491.1.g00010.1.sm.mk, Zpz_sc03834.1.g00040.1.am.mk,
Zpz_sc00352.1.g00180.1.am.mk, Zpz_sc00121.1.g00480.1.am.mk, Zpz_sc00878.1.g00100.1.sm.mk, Zpz_sc03490.1.g00020.1.sm.mk, Zpz_sc00808.1.g00070.1.am.mk, Zpz_sc00322.1.g00510.1.am.mk, Zpz_sc01662.1.g00080.1.am.mkhc, Zpz_sc01776.1.g00020.1.am.mk, Zpz_sc00237.1.g00370.1.am.mk, Zpz_sc00490.1.g00040.1.am.mk, Zpz_sc00112.1.g00120.1.am.mk, Zpz_sc01093.1.g00130.1.sm.mk, Zpz_sc02757.1.g00020.1.am.mk, Zpz_sc04509.1.g00010.1.am.mk, Zpz_sc01869.1.g00030.1.sm.mkhc, Zpz_sc01587.1.g00080.1.sm.mkhc, Zpz_sc00055.1.g00360.1.sm.mk, Zpz_sc00025.1.g00420.1.sm.mkhc, Zpz_sc05405.1.g00020.1.am.mk, Zpz_sc00951.1.g00070.1.sm.mk, Zpz_sc01403.1.g00170.1.sm.mk, Zpz_sc01499.1.g00080.1.am.mkhc, Zpz_sc01421.1.g00190.1.am.mkhc, Zpz_sc02789.1.g00050.1.sm.mk, Zpz_sc00704.1.g00080.1.am.mk,
Zpz_sc00784.1.g00080.1.sm.mkhc, Zpz_sc00032.1.g00670.1.am.mk, Zpz_sc05668.1.g00020.1.am.mk, Zpz_sc02323.1.g00060.1.am.mk, Zpz_sc00042.1.g00460.1.am.mk, Zpz_sc03881.1.g00050.1.sm.mkhc, Zpz_sc01437.1.g00190.1.am.mk, Zpz_sc00457.1.g00090.1.sm.mk, Zpz_sc08531.1.g00010.1.am.mk, Zpz_sc02531.1.g00090.1.am.mk, Zpz_sc01096.1.g00250.1.es.mkhc, Zpz_sc00486.1.g00220.1.am.mk, Zpz_sc00048.1.g00480.1.sm.mkhc, Zpz_sc00139.1.g00180.1.am.mk, Zpz_sc01759.1.g00080.1.am.mk, Zpz_sc00209.1.g00410.1.sm.mk, Zpz_sc02551.1.g00070.1.am.mk, Zpz_sc00676.1.g00130.1.am.mk, Zpz_sc03850.1.g00010.1.am.mk, Zpz_sc00697.1.g00330.1.am.mk, Zpz_sc00677.1.g00060.1.am.mk, Zpz_sc00005.1.g00470.1.sm.mkhc, Zpz_sc00393.1.g00140.1.am.mkhc, Zpz_sc00004.1.g00120.1.am.mk, Zpz_sc00839.1.g00140.1.am.mk,
Zpz_sc00129.1.g00160.1.es.mkhc, Zpz_sc02345.1.g00070.1.am.mk, Zpz_sc05872.1.g00010.1.am.mk, Zpz_sc01940.1.g00010.1.sm.mk, Zpz_sc03621.1.g00020.1.sm.mk, Zpz_sc04618.1.g00020.1.am.mk, Zpz_sc00740.1.g00220.1.sm.mkhc, Zpz_sc00445.1.g00260.1.am.mkhc, Zpz_sc02075.1.g00140.1.sm.mk, Zpz_sc03310.1.g00030.1.am.mk, Zpz_sc03844.1.g00030.1.sm.mk, Zpz_sc00391.1.g00230.1.sm.mkhc, Zpz_sc00517.1.g00050.1.am.mk, Zpz_sc00584.1.g00320.1.am.mk, Zpz_sc01487.1.g00020.1.am.mk, Zpz_sc01282.1.g00190.1.am.mk, Zpz_sc00547.1.g00020.1.am.mk, Zpz_sc01243.1.g00120.1.sm.mk, Zpz_sc00472.1.g00410.1.sm.mk, Zpz_sc00540.1.g00010.1.am.mk, Zpz_sc00002.1.g00770.1.am.mk, Zpz_sc00021.1.g00290.1.am.mk, Zpz_sc00494.1.g00030.1.sm.mk, Zpz_sc03813.1.g00020.1.sm.mkhc, Zpz_sc02033.1.g00020.1.am.mk,
Zpz_sc00091.1.g00190.1.sm.mkhc, Zpz_sc02699.1.g00080.1.am.mk, Zpz_sc00201.1.g00210.1.am.mk, Zpz_sc02718.1.g00070.1.am.mk, Zpz_sc04372.1.g00030.1.am.mk, Zpz_sc00033.1.g00750.1.am.mk, Zpz_sc03444.1.g00030.1.sm.mkhc, Zpz_sc02584.1.g00030.1.sm.mkhc, Zpz_sc00120.1.g00080.1.am.mk, Zpz_sc01285.1.g00020.1.sm.mk, Zpz_sc01858.1.g00030.1.sm.mkhc, Zpz_sc03521.1.g00010.1.sm.mkhc, Zpz_sc04926.1.g00010.1.am.mk, Zpz_sc00479.1.g00070.1.sm.mk, Zpz_sc01446.1.g00130.1.am.mk, Zpz_sc00228.1.g00240.1.sm.mk, Zpz_sc00462.1.g00030.1.am.mk, Zpz_sc01502.1.g00100.1.am.mk, Zpz_sc02113.1.g00090.1.am.mk, Zpz_sc09802.1.g00010.1.sm.mk, Zpz_sc00378.1.g00190.1.sm.mkhc, Zpz_sc00539.1.g00030.1.am.mk, Zpz_sc00127.1.g00240.1.sm.mk, Zpz_sc00052.1.g00270.1.am.mk, Zpz_sc00005.1.g00600.1.am.mk,
Zpz_sc00273.1.g00110.1.es.mkhc, Zpz_sc00900.1.g00160.1.am.mk, Zpz_sc00109.1.g00030.1.sm.mk, Zpz_sc01613.1.g00030.1.am.mk, Zpz_sc03934.1.g00040.1.am.mk, Zpz_sc00543.1.g00260.1.am.mk, Zpz_sc02378.1.g00070.1.sm.mk, Zpz_sc02391.1.g00070.1.am.mkhc, Zpz_sc00398.1.g00070.1.am.mk, Zpz_sc01474.1.g00020.1.sm.mkhc, Zpz_sc00125.1.g00300.1.es.mkhc, Zpz_sc01506.1.g00100.1.sm.mkhc, Zpz_sc00651.1.g00110.1.am.mk, Zpz_sc00152.1.g00240.1.sm.mk, Zpz_sc00117.1.g00630.1.am.mk, Zpz_sc05230.1.g00020.1.am.mk, Zpz_sc01307.1.g00030.1.sm.mk, Zpz_sc00064.1.g00480.1.sm.mkhc, Zpz_sc00150.1.g00360.1.am.mk, Zpz_sc00028.1.g00180.1.am.mk, Zpz_sc03034.1.g00010.1.sm.mk, Zpz_sc00586.1.g00340.1.sm.mkhc, Zpz_sc00363.1.g00170.1.am.mk, Zpz_sc00235.1.g00110.1.sm.mkhc, Zpz_sc01083.1.g00030.1.sm.mk,
Zpz_sc00298.1.g00300.1.sm.mkhc, Zpz_sc00636.1.g00120.1.am.mk, Zpz_sc02690.1.g00080.1.sm.mkhc, Zpz_sc03005.1.g00010.1.am.mk, Zpz_sc00734.1.g00090.1.am.mk, Zpz_sc01470.1.g00070.1.sm.mk, Zpz_sc00001.1.g00180.1.sm.mkhc, Zpz_sc02829.1.g00040.1.am.mk, Zpz_sc02738.1.g00040.1.am.mk, Zpz_sc01055.1.g00040.1.am.mk, Zpz_sc01422.1.g00160.1.sm.mkhc, Zpz_sc00663.1.g00130.1.am.mk, Zpz_sc01969.1.g00090.1.am.mk, Zpz_sc02412.1.g00010.1.am.mk, Zpz_sc02331.1.g00140.1.am.mk, Zpz_sc02833.1.g00090.1.sm.mk, Zpz_sc00013.1.g00560.1.am.mk, Zpz_sc01658.1.g00130.1.sm.mkhc, Zpz_sc00007.1.g00700.1.am.mk, Zpz_sc00899.1.g00110.1.am.mk, Zpz_sc00092.1.g00120.1.am.mk, Zpz_sc01372.1.g00050.1.sm.mkhc, Zpz_sc03446.1.g00020.1.am.mk, Zpz_sc02764.1.g00040.1.sm.mk, Zpz_sc02672.1.g00050.1.sm.mk,
Zpz_sc00303.1.g00020.1.sm.mk, Zpz_sc00846.1.g00010.1.am.mk, Zpz_sc00323.1.g00060.1.am.mk, Zpz_sc00297.1.g00030.1.sm.mk, Zpz_sc00148.1.g00210.1.sm.mkhc, Zpz_sc01543.1.g00080.1.sm.mkhc, Zpz_sc02484.1.g00010.1.am.mk, Zpz_sc01844.1.g00080.1.sm.mkhc, Zpz_sc02239.1.g00020.1.sm.mkhc, Zpz_sc00002.1.g01690.1.sm.mk, Zpz_sc00210.1.g00250.1.sm.mk, Zpz_sc03881.1.g00020.1.am.mkhc, Zpz_sc01031.1.g00100.1.am.mk, Zpz_sc00188.1.g00390.1.sm.mk, Zpz_sc00090.1.g00070.1.am.mk, Zpz_sc01807.1.g00050.1.es.mkhc, Zpz_sc02661.1.g00030.1.am.mk

Regulon: Zpz_sc04068.1.g00040.1.sm.mkhc targets
